Reactions with no subsystem in Veillonella ratti ACS 216 V Col6b
Subsystem of AGORA2 Veillonella ratti ACS 216 V Col6b, a genome-scale metabolic model of Veillonella ratti ACS 216 V Col6b, version 2.01. It holds 12 reactions and 3 genes.

- ADP [cytosol] + 4 proton [periplasm] + hydrogenphosphate [cytosol] -> ATP [cytosol] + Water [cytosol] + 3 proton [cytosol]. ATP synthase (four protons for one ATP), periplasmatic, no gene assigned.
- 2 proton [cytosol] + 0.5 O2 [cytosol] + Ubiquinol-8 [cytosol] -> Water [cytosol] + 2 proton [periplasm] + Ubiquinone-8 [cytosol]. cytochrome oxidase bd (ubiquinol-8: 2 protons), periplasmatic, no gene assigned.
- Formate [cytosol] + 3 proton [cytosol] + Ubiquinone-8 [cytosol] -> Carbon dioxide [cytosol] + 2 proton [periplasm] + Ubiquinol-8 [cytosol]. formate dehydrogenase (quinone-8: 2 protons), periplasmatic, no gene assigned.
- proton + Nicotinamide adenine dinucleotide - reduced + Riboflavin -> Nicotinamide adenine dinucleotide + Reduced riboflavin in the cytosol. flavin reductase (NAD) (EC 1.5.1.36, 1.5.1.41), encoded by g.28045.CDS.301. MetaNetX MNXR82867.
- Reduced ferredoxin -> Oxidized ferredoxin + Hydrogen in the cytosol. hydrogen:ferredoxin oxidoreductase (EC 1.12.7.2), no gene assigned.
- Hydrogen [cytosol] + 2 proton [cytosol] + Ubiquinone-8 [cytosol] -> 2 proton [periplasm] + Ubiquinol-8 [cytosol]. hydrogenase (ubiquinone-8: 2 protons), periplasmatic, no gene assigned.
- Hydrogen [cytosol] + 2 proton [cytosol] + Menaquinone 8 [cytosol] -> 2 proton [periplasm] + Menaquinol 8 [cytosol]. Hydrogenase (menaquinone8: 2 protons), periplasmatic, no gene assigned.
- 2 proton [cytosol] + Menaquinol 8 [cytosol] + 0.5 O2 [cytosol] -> Water [cytosol] + 2 proton [periplasm] + Menaquinone 8 [cytosol]. cytochrome oxidase bd (menaquinol-8: 2 protons), periplasmatic, no gene assigned.
- 0.0030965 10-Formyltetrahydrofolate + 0.0030965 2-Demethylmenaquinone 8 + 0.0030965 5-Methyltetrahydrofolate + 0.0030965 acyl carrier protein + 0.025011 Peptidoglycan polymer (n subunits) + 0.0030965 Adenosylcobalamin + 0.42793 L-alanine + 0.0030965 S-Adenosyl-L-methionine + 0.2467 L-arginine + 0.20083 L-asparagine + 0.20083 L-aspartate + 40.1102 ATP + 0.0030965 calcium(2+) + 0.0030965 Chloride + 0.010648 cardiolipin (tetraoctadecanoyl, n-C18:0) + 0.010648 cardiolipin (14-methyl-hexadecanoyl, anteiso-C17) + 0.010648 cardiolipin (15-methyl-hexadecanoyl, iso-C17) + 0.0030965 Coenzyme A + 0.0030965 Co2+ + 0.025011 core oligosaccharide lipid A + 0.084104 CTP + 0.0030965 Cu2+ + 0.076146 L-cysteine + 0.018656 dATP + 0.013388 dCTP + 0.013388 dGTP + DNA replication + 0.02504 dTDP-L-rhamnose + 0.018656 dTTP + 0.0030965 Flavin adenine dinucleotide oxidized + 0.0030965 Fe2+ + 0.0030965 Fe3+ + 0.21909 L-glutamine + 0.21909 L-glutamate + 0.50987 Glycine + 0.0030965 Reduced glutathione + 0.13541 GTP + 35.5403 Water + 0.079264 L-histidine + 0.2418 L-isoleucine + 0.0030965 potassium + 0.02504 KDO(2)-lipid IV(A) with laurate + 0.37539 L-leucine + 0.28544 L-lysine + 0.1278 L-methionine + 0.0030965 magnesium + 0.0030965 Mn2+ + 0.0030965 Menaquinone 8 + 0.0030965 Nicotinamide adenine dinucleotide + 0.0030965 Nicotinamide adenine dinucleotide phosphate + 0.010648 phosphatidylethanolamine (dioctadecanoyl, n-C18:0) + 0.010648 Phosphatidylethanolamine (14-methyl-hexadecanoyl, anteiso-C17) + 0.010648 Phosphatidylethanolamine (15-methyl-hexadecanoyl, iso-C17) + 0.010648 Phosphatidylglycerol (dioctadecanoyl, n-C18:0) + 0.010648 Phosphatidylglycerol (14-methyl-hexadecanoyl, anteiso-C17) + 0.010648 Phosphatidylglycerol (15-methyl-hexadecanoyl, iso-C17) + 0.15452 L-phenylalanine + 0.0030965 Protoheme + 0.18435 L-proline + Protein biosynthesis + 0.0030965 Putrescine + 0.0030965 Pyridoxal 5-phosphate + 0.0030965 Ubiquinone-8 + 0.0030965 Riboflavin + RNA transcription + 0.17946 L-serine + 0.0030965 Siroheme + 0.0030965 sulfate + 0.0030965 Spermidine + 0.0030965 5,6,7,8-Tetrahydrofolate + 0.0030965 Thiamine diphosphate + 0.21107 L-threonine + 0.047202 L-tryptophan + 0.12068 L-tyrosine + 0.025011 Undecaprenyl diphosphate + 0.090832 UTP + 0.35223 L-valine + 0.0030965 Zinc -> 0.025011 Peptidoglycan polymer (n-1 subunits) + 40 ADP + 0.0030965 apoprotein + Produced biomass + 0.0030965 Cobinamide + 0.0030965 5,6-Dimethylbenzimidazole + 40 proton + 39.9969 hydrogenphosphate + 0.48461 Diphosphate in the cytosol. biomass284, no gene assigned.
- 2 proton [cytosol] + Menaquinol 8 [cytosol] + Nitrate [cytosol] -> Water [cytosol] + 2 proton [periplasm] + Menaquinone 8 [cytosol] + Nitrite [cytosol]. Nitrate reductase (Menaquinol-8), periplasmatic, no gene assigned.
- 2-Demethylmenaquinone 8 + Hydrogen -> 2-Demethylmenaquinol 8 in the cytosol. Hydrogenase (Demethylmenaquinone-8: 2 protons) (EC 1.12.99.6), encoded by g.28045.CDS.677 and g.28045.CDS.624. MetaNetX MNXR69268.
- 2 proton [cytosol] + Nitrate [cytosol] + Ubiquinol-8 [cytosol] -> Water [cytosol] + 2 proton [periplasm] + Nitrite [cytosol] + Ubiquinone-8 [cytosol]. Nitrate reductase (Ubiquinol-8), periplasmatic, no gene assigned.

Genes: g.28045.CDS.301, g.28045.CDS.677, g.28045.CDS.624